Organism: Pisum sativum
Source: MapMan bin assignment (PLAZA 5.0)

Genes assigned to this bin (4):
Psat1g174480 Psat1g174360 Psat4g002160 Psat1g174440

MapMan bin: RNA processing > organelle machinery > post-transcriptional gene expression regulation > plastidial RNA processing factor (SVR7)
Identifier: 16.11.5.9
Parent bin: RNA processing > organelle machinery > post-transcriptional gene expression regulation
